Fatty acids biosynthesis in Haliangium ochraceum DSM 14365

Genome GCF_000024805.1 (Myxococcota); 15 of 15 orthologous groups present.

- AccA, Acetyl-CoA carboxylase alpha subunit (COG0825; EC 6.4.1.2): HOCH_RS17915 (WP_012828753.1, 329 aa)
- AccB, Biotin carboxyl carrier protein (COG0511): HOCH_RS01310 (WP_012825524.1, 211 aa), HOCH_RS36985 (WP_012830532.1, 199 aa), HOCH_RS37610 (WP_012831745.1, 169 aa)
- AccC, Biotin carboxylase (COG0439; EC 6.3.4.14): HOCH_RS30555 (WP_012831215.1, 408 aa), HOCH_RS30560 (WP_012831216.1, 441 aa), HOCH_RS30565 (WP_012831217.1, 410 aa), HOCH_RS30580 (WP_012831220.1, 397 aa)
- AccD, Acetyl-CoA carboxylase beta subunit (COG0777; EC 6.4.1.2): HOCH_RS18455 (WP_012828855.1, 297 aa)
- FabD, Malonyl CoA-acyl carrier protein transacylase (COG0331; EC 2.3.1.39): HOCH_RS28090 (WP_012830721.1, 315 aa)
- FabH, 3-oxoacyl-[acyl-carrier-protein] synthase III (COG0332; EC 2.3.1.41;EC 2.3.1.180): HOCH_RS00025 (WP_012825274.1, 335 aa), HOCH_RS00670 (WP_012825398.1, 374 aa), HOCH_RS01190 (WP_012825500.1, 333 aa), HOCH_RS05225 (WP_012826284.1, 304 aa), HOCH_RS14405 (WP_012828061.1, 328 aa), HOCH_RS31815 (WP_199350986.1, 320 aa)
- FabG, 3-oxoacyl-[acyl-carrier-protein] reductase (COG1028; EC 1.1.1.100): HOCH_RS01755 (WP_012825612.1, 273 aa), HOCH_RS01825 (WP_012825625.1, 285 aa), HOCH_RS02425 (WP_012825748.1, 255 aa), HOCH_RS03100 (WP_012825883.1, 259 aa), HOCH_RS03440 (WP_012825950.1, 1984 aa), HOCH_RS05635 (WP_012826351.1, 1966 aa), HOCH_RS06435 (WP_012826500.1, 254 aa), HOCH_RS07530 (WP_012826718.1, 273 aa), HOCH_RS08015 (WP_012826810.1, 261 aa), HOCH_RS09855 (WP_012827175.1, 258 aa), HOCH_RS10110 (WP_012827226.1, 292 aa), HOCH_RS10365 (WP_012827274.1, 282 aa), HOCH_RS11435 (WP_012827485.1, 265 aa), HOCH_RS14445 (WP_012828069.1, 3449 aa), HOCH_RS14450 (WP_012828070.1, 1867 aa), HOCH_RS14455 (WP_012828071.1, 3930 aa), HOCH_RS14460 (WP_152629653.1, 5140 aa), HOCH_RS14515 (WP_012828081.1, 3427 aa), HOCH_RS17160 (WP_012828599.1, 250 aa), HOCH_RS21765 (WP_012829498.1, 253 aa), HOCH_RS24215 (WP_012829968.1, 264 aa), HOCH_RS24790 (WP_012830082.1, 256 aa), HOCH_RS24940 (WP_012830110.1, 248 aa), HOCH_RS25090 (WP_045119363.1, 260 aa), HOCH_RS25800 (WP_012830277.1, 251 aa), HOCH_RS26105 (WP_012830335.1, 272 aa), HOCH_RS26720 (WP_012830457.1, 251 aa), HOCH_RS28085 (WP_012830720.1, 254 aa), HOCH_RS28970 (WP_012830896.1, 262 aa), HOCH_RS30510 (WP_012831205.1, 340 aa), HOCH_RS30810 (WP_012831266.1, 264 aa), HOCH_RS31860 (WP_012831474.1, 277 aa), HOCH_RS32400 (WP_045119666.1, 237 aa), HOCH_RS33545 (WP_012831809.1, 280 aa), HOCH_RS34675 (WP_012826038.1, 3045 aa), HOCH_RS34945 (WP_012826364.1, 2225 aa), HOCH_RS38370 (WP_233104226.1, 131 aa)
- FabA, 3-hydroxymyristoyl/3-hydroxydecanoyl-[acyl carrier protein] dehydratase (COG0764; EC 4.2.1.59): HOCH_RS19545 (WP_045120711.1, 149 aa)
- FabI, Enoyl-[acyl-carrier-protein] reductase (COG0623; EC 1.3.1.9): HOCH_RS24305 (WP_012829988.1, 306 aa)
- FabB, 3-oxoacyl-[acyl-carrier-protein] synthase (COG0304; EC 2.3.1.41): HOCH_RS28075 (WP_012830718.1, 417 aa)
- PaaJ, Acetyl-CoA acetyltransferase (COG0183; EC 2.3.1.9): HOCH_RS02485 (WP_012825759.1, 402 aa), HOCH_RS08040 (WP_012826815.1, 401 aa), HOCH_RS16945 (WP_012828556.1, 433 aa), HOCH_RS18575 (WP_012828880.1, 391 aa), HOCH_RS22760 (WP_012829692.1, 427 aa), HOCH_RS22900 (WP_012829720.1, 409 aa), HOCH_RS33265 (WP_012831755.1, 388 aa)
- FadB, 3-hydroxyacyl-CoA dehydrogenase (COG1250; EC 1.1.1.35): HOCH_RS05655 (WP_012826355.1, 287 aa), HOCH_RS08045 (WP_012826816.1, 726 aa), HOCH_RS08055 (WP_012826818.1, 722 aa), HOCH_RS11445 (WP_012827487.1, 686 aa), HOCH_RS14425 (WP_269821704.1, 291 aa), HOCH_RS16260 (WP_012828422.1, 297 aa), HOCH_RS16950 (WP_012828557.1, 752 aa), HOCH_RS18570 (WP_012828879.1, 296 aa), HOCH_RS22755 (WP_012829691.1, 655 aa), HOCH_RS33260 (WP_012831754.1, 793 aa)
- CaiD, Enoyl-CoA hydratase/carnithine racemase (COG1024; EC 4.2.1.17;EC 4.2.1.149): HOCH_RS02390 (WP_012825740.1, 264 aa), HOCH_RS05615 (WP_012826347.1, 256 aa), HOCH_RS05675 (WP_012826359.1, 277 aa), HOCH_RS08030 (WP_012826813.1, 255 aa), HOCH_RS08045 (WP_012826816.1, 726 aa), HOCH_RS08055 (WP_012826818.1, 722 aa), HOCH_RS11445 (WP_012827487.1, 686 aa), HOCH_RS16950 (WP_012828557.1, 752 aa), HOCH_RS17630 (WP_012828694.1, 264 aa), HOCH_RS18565 (WP_012828878.1, 260 aa), HOCH_RS22755 (WP_012829691.1, 655 aa), HOCH_RS23685 (WP_012829871.1, 248 aa), HOCH_RS24210 (WP_012829967.1, 269 aa), HOCH_RS25770 (WP_012830271.1, 270 aa), HOCH_RS25935 (WP_012830301.1, 548 aa), HOCH_RS27280 (WP_012830565.1, 268 aa), HOCH_RS32160 (WP_012831532.1, 264 aa), HOCH_RS33260 (WP_012831754.1, 793 aa)
- CaiA, Acyl-CoA dehydrogenase (COG1960; EC 1.3.99.-): HOCH_RS05645 (WP_012826353.1, 411 aa), HOCH_RS05690 (WP_012826362.1, 392 aa), HOCH_RS08025 (WP_012826812.1, 392 aa), HOCH_RS08050 (WP_012826817.1, 388 aa), HOCH_RS08065 (WP_012826820.1, 411 aa), HOCH_RS08070 (WP_012826821.1, 387 aa), HOCH_RS08990 (WP_012827007.1, 557 aa), HOCH_RS12810 (WP_012827763.1, 431 aa), HOCH_RS13205 (WP_012827838.1, 395 aa), HOCH_RS13210 (WP_012827839.1, 402 aa), HOCH_RS14415 (WP_012828063.1, 391 aa), HOCH_RS16485 (WP_012828467.1, 381 aa), HOCH_RS18545 (WP_012828874.1, 386 aa), HOCH_RS18560 (WP_012828877.1, 382 aa), HOCH_RS20735 (WP_045120764.1, 402 aa), HOCH_RS21990 (WP_012829544.1, 384 aa), HOCH_RS22945 (WP_012829729.1, 599 aa), HOCH_RS24205 (WP_012829966.1, 413 aa), HOCH_RS24225 (WP_012829970.1, 392 aa), HOCH_RS25095 (WP_012830140.1, 609 aa), HOCH_RS25105 (WP_012830142.1, 387 aa), HOCH_RS27260 (WP_012830561.1, 381 aa), HOCH_RS30340 (WP_012831171.1, 394 aa)
- AcpP, Acyl carrier protein (COG0236): HOCH_RS03885 (WP_012826037.1, 4183 aa), HOCH_RS05200 (WP_012826279.1, 4082 aa), HOCH_RS05630 (WP_012826350.1, 1372 aa), HOCH_RS05635 (WP_012826351.1, 1966 aa), HOCH_RS05670 (WP_012826358.1, 83 aa), HOCH_RS06325 (WP_045118686.1, 1198 aa), HOCH_RS06595 (WP_012826530.1, 6403 aa), HOCH_RS08485 (WP_012826906.1, 1199 aa), HOCH_RS14400 (WP_012828060.1, 78 aa), HOCH_RS14420 (WP_152629652.1, 83 aa), HOCH_RS14450 (WP_012828070.1, 1867 aa), HOCH_RS14460 (WP_152629653.1, 5140 aa), HOCH_RS14515 (WP_012828081.1, 3427 aa), HOCH_RS14520 (WP_012828082.1, 1841 aa), HOCH_RS14525 (WP_233104258.1, 3442 aa), HOCH_RS14530 (WP_012828084.1, 2136 aa), HOCH_RS15905 (WP_012828350.1, 1542 aa), HOCH_RS28080 (WP_012830719.1, 80 aa), HOCH_RS32415 (WP_012831586.1, 107 aa), HOCH_RS34675 (WP_012826038.1, 3045 aa), HOCH_RS34935 (WP_012826360.1, 2890 aa), HOCH_RS34945 (WP_012826364.1, 2225 aa), HOCH_RS37385 (WP_012831237.1, 1067 aa), HOCH_RS42790 (WP_012826907.1, 3337 aa)
